Organism: Pontibacillus halophilus JSM 076056 = DSM 19796. Proteins placed by automatic annotation (unreviewed entries).

Sub-pathway: heme A from heme O
Step 1 of 1: heme a synthase (EC 1.17.99.9). Genes: ctaA (N781_12920, A0A0A5IBT2)
  Fe(II)-heme o + 2 A + H2O = Fe(II)-heme a + 2 AH2 [RHEA:63388]

Pathway: heme A biosynthesis (porphyrin-containing compound metabolism) in Pontibacillus halophilus JSM 076056 = DSM 19796.
